# RNA biosynthesis > DNA-dependent RNA polymerase (Pol) complexes > Pol III catalytic components > subunit 2

Organism: Eucalyptus grandis
Source: MapMan bin assignment (PLAZA 5.0)

Genes assigned to this bin (1):
- LOC104432857 (DNA-directed RNA polymerase III subunit 2)

Identifier: 15.1.3.2
Parent bin: RNA biosynthesis > DNA-dependent RNA polymerase (Pol) complexes > Pol III catalytic components
